Photosynthesis > photophosphorylation > chlororespiration > NADH dehydrogenase-like (NDH) complex > assembly and maintenance > assembly factor (CRR42)
Dioscorea dumetorum, MapMan bin assignment (PLAZA 5.0)

Identifier: 1.1.8.1.6.9
Parent bin: Photosynthesis > photophosphorylation > chlororespiration > NADH dehydrogenase-like (NDH) complex > assembly and maintenance

Genes assigned to this bin (1):
- DDU693G0434
